Cell wall organisation > lignin > monolignol biosynthesis > cinnamoyl-CoA reductase (CCR)
Spirodela polyrhiza, MapMan bin assignment (PLAZA 5.0)

Identifier: 21.6.1.5
Parent bin: Cell wall organisation > lignin > monolignol biosynthesis

Genes assigned to this bin (2):
- Spipo0G0185100
- Spipo11G0026200
